Vitamin B6 metabolism in Bacteroides stercoris ERR2230142
Subsystem of AGORA2 Bacteroides stercoris ERR2230142, a genome-scale metabolic model of Bacteroides stercoris ERR2230142, version 2.01. It holds 10 reactions and 7 genes.

1. Erythrose 4-phosphate dehydrogenase, EC 1.2.1.72
   D-Erythrose 4-phosphate + H2O + NAD+ <=> 4-Phospho-D-erythronate + 2 H+ + NADH  (cytosol)
   Genes: ERR2230142.contigs.RAST.CDS.3271
   MetaNetX MNXR1822

2. Erythronate 4-phosphate (4per) dehydrogenase, EC 1.1.1.290
   4-Phospho-D-erythronate + NAD+ <=> H+ + NADH + 2-Oxo-3-hydroxy-4-phosphobutanoate  (cytosol)
   Genes: ERR2230142.contigs.RAST.CDS.2641
   MetaNetX MNXR4160

3. O-Phospho-4-hydroxy-L-threonine:2-oxoglutarate aminotransferase, EC 2.6.1.52
   L-glutamate + 2-Oxo-3-hydroxy-4-phosphobutanoate <=> 2-Oxoglutarate + O-Phospho-4-hydroxy-L-threonine  (cytosol)
   Genes: ERR2230142.contigs.RAST.CDS.1588
   MetaNetX MNXR32039

4. 4-Hydroxy-L-threonine synthase, EC 4.2.3.1
   H2O + O-Phospho-4-hydroxy-L-threonine => 4-Hydroxy-L-threonine + phosphate  (cytosol)
   Genes: ERR2230142.contigs.RAST.CDS.933
   MetaNetX MNXR239

5. NAD-dependent threonine 4-phosphate dehydrogenase, EC 1.1.1.262
   NAD+ + O-Phospho-4-hydroxy-L-threonine <=> 2-Amino-3-oxo-4-phosphonooxybutyrate + H+ + NADH  (cytosol)
   Genes: ERR2230142.contigs.RAST.CDS.1704
   MetaNetX MNXR85368

6. pyridoxine 5-phosphate synthase, EC 2.6.99.2
   3-Amino-2-oxopropyl phosphate + 1-deoxy-D-xylulose 5-phosphate => 2 H2O + H+ + Pyridoxine 5-phosphate + phosphate  (cytosol)
   Genes: ERR2230142.contigs.RAST.CDS.3159
   MetaNetX MNXR8716

7. Pyridoxine 5-Phosphate Oxidase, EC 1.4.3.5
   O2 + Pyridoxine 5-phosphate => Hydrogen peroxide + Pyridoxal 5-phosphate  (cytosol)
   Genes: ERR2230142.contigs.RAST.CDS.540
   MetaNetX MNXR4138

8. pyridoxine 5-phosphate oxidase (anaerboic, EC 1.4.3.5
   NAD+ + Pyridoxine 5-phosphate => H+ + NADH + Pyridoxal 5-phosphate  (cytosol)

9. Pyridoxine biosynthesis glutamine amidotransferase, EC 2.4.2.-
   Glyceraldehyde 3-phosphate + L-glutamine + D-ribulose 5-phosphate(2-) => L-glutamate + 3 H2O + H+ + phosphate + Pyridoxal 5-phosphate  (cytosol)
   MetaNetX MNXR79873

10. Pyridoxamine 5-Phosphate Oxidase, EC 1.4.3.5
   H2O + O2 + Pyridoxamine 5-phosphate => Hydrogen peroxide + Ammonium + Pyridoxal 5-phosphate  (cytosol)
   Genes: ERR2230142.contigs.RAST.CDS.540
   MetaNetX MNXR84084

Genes: ERR2230142.contigs.RAST.CDS.933, ERR2230142.contigs.RAST.CDS.3271, ERR2230142.contigs.RAST.CDS.1588, ERR2230142.contigs.RAST.CDS.540, ERR2230142.contigs.RAST.CDS.3159, ERR2230142.contigs.RAST.CDS.2641, ERR2230142.contigs.RAST.CDS.1704